MapMan bin: Clade-specific metabolism > Brassicaceae > glucosinolate biosynthesis > methylthioalkylmalate dehydrogenase (IPMDH)
Species: Spirodela polyrhiza
Database: MapMan bin assignment (MapMan store resource 545)
Identifier: 30.1.1.4
Parent bin: Clade-specific metabolism > Brassicaceae > glucosinolate biosynthesis

Genes assigned to this bin (1):
- spipo5g0046100
